Organism: Arabidopsis lyrata

Inferred computationally, by protein orthology, from the curated rice pathway; names of forms and residue numbers follow that pathway's proteins.

Steps, following the curated links (steps without a link are placed after those that make their inputs):

1. Fructose 1,6-bisphosphate <=> dihydroxyacetone phosphate + glyceraldehyde 3-phosphate [cytosol]
Reaction: F1,6PP → DHAP + GA3P
Takes place in: cytosol
Catalysed by: fructose-bisphosphate aldolase, fructose-bisphosphate aldolase activity (EC 4.1.2.13)
Where:
  F1,6PP = beta-D-fructofuranose 1,6-bisphosphate(4-)
  DHAP = glycerone phosphate(2-)
  GA3P = D-glyceraldehyde 3-phosphate(2-)
  fructose-bisphosphate aldolase = any of Homologues of fructose-bisphospate aldolase (LOC_OS01G67860.1)
  Homologues of fructose-bisphospate aldolase (LOC_OS01G67860.1) = any of LOC9317511, Al_scaffold_0006_279, LOC9312243
Followed by: step 2
Leads on, in another pathway, to: Fructose-bisphosphatase; D-glyceraldehyde 3-phosphate <=> dihydroxyacetone phosphate

2. D-glyceraldehyde 3-phosphate + NAD+ + orthophosphate <=> 1,3-bisphospho-D-glycerate + NADH + H+ [cytosol]
Reaction: GA3P + NAD+ + Pi → 1,3BPG + NADH + H+
Takes place in: cytosol
Catalysed by: Homologues of glyceraldehyde-3-phosphate dehydrogenase (LOC_OS08G03290.1), glyceraldehyde-3-phosphate dehydrogenase (NAD+) (phosphorylating) activity (EC 1.2.1.12)
Where:
  1,3BPG = 3-phosphonato-D-glyceroyl phosphate(4-)
  Homologues of glyceraldehyde-3-phosphate dehydrogenase (LOC_OS08G03290.1) = any of LOC9326068, GAPC
Followed by: step 3
Leads on, in another pathway, to: 1,3-bisphospho-D-glycerate + ADP <=> 3-phosphoglycerate + ATP; Fructose 1,6-bisphosphate <=> dihydroxyacetone phosphate + glyceraldehyde 3-phosphate

3. 1,3-bisphospho-D-glycerate + ADP <=> 3-phosphoglycerate + ATP [cytosol]
Reaction: 1,3BPG + ADP → 3PG + ATP
Takes place in: cytosol
Catalysed by: phosphoglycerate kinase, phosphoglycerate kinase activity (EC 2.7.2.3)
Where:
  3PG = 3-phosphonato-D-glycerate(3-)
  phosphoglycerate kinase = any of LOC9325316
Leads on, in another pathway, to: Glyceraldehyde-3-phosphate dehydrogenase (NAD(P)) (phosphorylating)

4. alpha-D-glucose 6-phosphate <=> fructose-6-phosphate [cytosol]
Reaction: G6P → Fru(6)P
Takes place in: cytosol
Catalysed by: glucose 6-phosphate isomerases, glucose-6-phosphate isomerase activity (EC 5.3.1.9)
Where:
  G6P = alpha-D-glucose 6-phosphate(2-)
  Fru(6)P = beta-D-fructofuranose 6-phosphate(2-)
  glucose 6-phosphate isomerases = any of LOC9301563, LOC9305781
Follows, from another pathway: Phosphoglucomutase

Members (8): Al_scaffold_0006_279, GAPC, LOC9301563, LOC9305781, LOC9312243, LOC9317511, LOC9325316, LOC9326068

These steps make up the pathway: Cytosolic glycolysis
Plant Reactome R-ALY-1119570; GO: glycolytic process (GO:0006096)

Parent pathway: Carbohydrate metabolism